Peptidoglycan biosynthesis - Mucilaginibacter daejeonensis
KEGG pathway mdj00550
Organism: Mucilaginibacter daejeonensis (Prokaryotes > Bacteria > Bacteroidota > Mucilaginibacter)
Projected from a reference pathway through KEGG orthologs, so not all of it need apply to this organism.
Class: Metabolism > Glycan biosynthesis and metabolism

Peptidoglycan is a macromolecule made of long aminosugar strands cross-linked by short peptides. It forms the cell wall in bacteria surrounding the cytoplasmic membrane. The glycan strands are typically comprised of repeating N-acetylglucosamine (GlcNAc) and N-acetylmuramic acid (MurNAc) disaccharides. Each MurNAc is linked to a peptide of three to five amino acid residues. Disaccharide subunits are first assembled on the cytoplasmic side of the bacterial membrane on a polyisoprenoid anchor (lipid I and II). Polymerization of disaccharide subunits by transglycosylases and cross-linking of glycan strands by transpeptidases occur on the other side of the membrane. Bacterial cell wall biosynthesis inhibitors form a major class of antibiotics.

Reactions:
- UDP-N-acetyl-alpha-D-glucosamine => UDP-N-acetyl-3-(1-carboxyvinyl)-D-glucosamine. Phosphoenolpyruvate + UDP-N-acetyl-alpha-D-glucosamine <=> UDP-N-acetyl-3-(1-carboxyvinyl)-D-glucosamine + Orthophosphate (R00660, EC 2.5.1.7). Catalysed by UDP-N-acetylglucosamine 1-carboxyvinyltransferase: murA (LLH06_08745).
- UDP-N-acetyl-3-(1-carboxyvinyl)-D-glucosamine => UDP-N-acetylmuramate. UDP-N-acetylmuramate + NAD+ <=> UDP-N-acetyl-3-(1-carboxyvinyl)-D-glucosamine + NADH + H+ (R03191, EC 1.3.1.98). Catalysed by UDP-N-acetylmuramate dehydrogenase: murB (LLH06_02370).
- UDP-N-acetylmuramate => UDP-N-acetylmuramoyl-L-alanine. ATP + UDP-N-acetylmuramate + L-Alanine <=> ADP + Orthophosphate + UDP-N-acetylmuramoyl-L-alanine (R03193, EC 6.3.2.8). Catalysed by UDP-N-acetylmuramate--alanine ligase: murC (LLH06_04735).
- UDP-N-acetylmuramoyl-L-alanine => UDP-N-acetylmuramoyl-L-alanyl-D-glutamate. ATP + UDP-N-acetylmuramoyl-L-alanine + D-Glutamate <=> ADP + Orthophosphate + UDP-N-acetylmuramoyl-L-alanyl-D-glutamate (R02783, EC 6.3.2.9). Catalysed by UDP-N-acetylmuramoylalanine--D-glutamate ligase: murD (LLH06_04720).
- UDP-N-acetylmuramoyl-L-alanyl-gamma-D-glutamyl-L-lysine + D-Alanyl-D-alanine => UDPMurNAc(oyl-L-Ala-D-gamma-Glu-L-Lys-D-Ala-D-Ala). ATP + UDP-N-acetylmuramoyl-L-alanyl-gamma-D-glutamyl-L-lysine + D-Alanyl-D-alanine <=> ADP + Orthophosphate + UDPMurNAc(oyl-L-Ala-D-gamma-Glu-L-Lys-D-Ala-D-Ala) (R04573, EC 6.3.2.10). Catalysed by Alr-MurF fusion protein: LLH06_15215; UDP-N-acetylmuramoyl-tripeptide--D-alanyl-D-alanine ligase: LLH06_02515.
- UDPMurNAc(oyl-L-Ala-D-gamma-Glu-L-Lys-D-Ala-D-Ala) + di-trans,poly-cis-Undecaprenyl phosphate => MurAc(oyl-L-Ala-D-gamma-Glu-L-Lys-D-Ala-D-Ala)-diphospho-undecaprenol. UDPMurNAc(oyl-L-Ala-D-gamma-Glu-L-Lys-D-Ala-D-Ala) + di-trans,poly-cis-Undecaprenyl phosphate <=> UMP + MurAc(oyl-L-Ala-D-gamma-Glu-L-Lys-D-Ala-D-Ala)-diphospho-undecaprenol (R05629, EC 2.7.8.13). Catalysed by phospho-N-acetylmuramoyl-pentapeptide-transferase: mraY (LLH06_04715).
- MurAc(oyl-L-Ala-D-gamma-Glu-L-Lys-D-Ala-D-Ala)-diphospho-undecaprenol => Undecaprenyl-diphospho-N-acetylmuramoyl-(N-acetylglucosamine)-L-alanyl-gamma-D-glutamyl-L-lysyl-D-alanyl-D-alanine. MurAc(oyl-L-Ala-D-gamma-Glu-L-Lys-D-Ala-D-Ala)-diphospho-undecaprenol + UDP-N-acetyl-alpha-D-glucosamine <=> Undecaprenyl-diphospho-N-acetylmuramoyl-(N-acetylglucosamine)-L-alanyl-gamma-D-glutamyl-L-lysyl-D-alanyl-D-alanine + UDP (R05662, EC 2.4.1.227). Catalysed by UDP-N-acetylglucosamine--N-acetylmuramyl-(pentapeptide) pyrophosphoryl-undecaprenol N-acetylglucosamine transferase: murG (LLH06_04730).
- UDP-N-acetylmuramoyl-L-alanyl-D-glutamate => UDP-N-acetylmuramoyl-L-alanyl-gamma-D-glutamyl-meso-2,6-diaminopimelate. ATP + UDP-N-acetylmuramoyl-L-alanyl-D-glutamate + meso-2,6-Diaminoheptanedioate <=> ADP + Orthophosphate + UDP-N-acetylmuramoyl-L-alanyl-gamma-D-glutamyl-meso-2,6-diaminopimelate (R02788, EC 6.3.2.13). Catalysed by UDP-N-acetylmuramoyl-L-alanyl-D-glutamate--2,6-diaminopimelate ligase: LLH06_04710.
- UDP-N-acetylmuramoyl-L-alanyl-gamma-D-glutamyl-meso-2,6-diaminopimelate + D-Alanyl-D-alanine => UDP-N-acetylmuramoyl-L-alanyl-D-glutamyl-6-carboxy-L-lysyl-D-alanyl-D-alanine. ATP + UDP-N-acetylmuramoyl-L-alanyl-gamma-D-glutamyl-meso-2,6-diaminopimelate + D-Alanyl-D-alanine <=> ADP + Orthophosphate + UDP-N-acetylmuramoyl-L-alanyl-D-glutamyl-6-carboxy-L-lysyl-D-alanyl-D-alanine (R04617, EC 6.3.2.10). Catalysed by Alr-MurF fusion protein: LLH06_15215; UDP-N-acetylmuramoyl-tripeptide--D-alanyl-D-alanine ligase: LLH06_02515.
- UDP-N-acetylmuramoyl-L-alanyl-D-glutamyl-6-carboxy-L-lysyl-D-alanyl-D-alanine + di-trans,poly-cis-Undecaprenyl phosphate => Undecaprenyl-diphospho-N-acetylmuramoyl-L-alanyl-D-glutamyl-meso-2,6-diaminopimeloyl-D-alanyl-D-alanine. UDP-N-acetylmuramoyl-L-alanyl-D-glutamyl-6-carboxy-L-lysyl-D-alanyl-D-alanine + di-trans,poly-cis-Undecaprenyl phosphate <=> UMP + Undecaprenyl-diphospho-N-acetylmuramoyl-L-alanyl-D-glutamyl-meso-2,6-diaminopimeloyl-D-alanyl-D-alanine (R05630, EC 2.7.8.13). Catalysed by phospho-N-acetylmuramoyl-pentapeptide-transferase: mraY.
- Undecaprenyl-diphospho-N-acetylmuramoyl-L-alanyl-D-glutamyl-meso-2,6-diaminopimeloyl-D-alanyl-D-alanine => Undecaprenyl-diphospho-N-acetylmuramoyl-(N-acetylglucosamine)-L-alanyl-D-glutamyl-meso-2,6-diaminopimeloyl-D-alanyl-D-alanine. Undecaprenyl-diphospho-N-acetylmuramoyl-L-alanyl-D-glutamyl-meso-2,6-diaminopimeloyl-D-alanyl-D-alanine + UDP-N-acetyl-alpha-D-glucosamine <=> Undecaprenyl-diphospho-N-acetylmuramoyl-(N-acetylglucosamine)-L-alanyl-D-glutamyl-meso-2,6-diaminopimeloyl-D-alanyl-D-alanine + UDP (R05032, EC 2.4.1.227). Catalysed by UDP-N-acetylglucosamine--N-acetylmuramyl-(pentapeptide) pyrophosphoryl-undecaprenol N-acetylglucosamine transferase: murG.
- UDP-N-acetyl-3-(1-carboxyvinyl)-D-glucosamine => UDP-N-acetylmuramate. UDP-N-acetylmuramate + NADP+ <=> UDP-N-acetyl-3-(1-carboxyvinyl)-D-glucosamine + NADPH + H+ (R03192, EC 1.3.1.98). Catalysed by UDP-N-acetylmuramate dehydrogenase: murB.
- D-Alanine <=> D-Alanyl-D-alanine. ATP + 2 D-Alanine <=> ADP + Orthophosphate + D-Alanyl-D-alanine (R01150, EC 6.3.2.4). Catalysed by D-alanine-D-alanine ligase: LLH06_12330.
- trans,trans-Farnesyl diphosphate => di-trans,poly-cis-Undecaprenyl diphosphate. trans,trans-Farnesyl diphosphate + 8 Isopentenyl diphosphate <=> di-trans,poly-cis-Undecaprenyl diphosphate + 8 Diphosphate (R06447, EC 2.5.1.31). Catalysed by undecaprenyl diphosphate synthase: LLH06_07185.
- di-trans,poly-cis-Undecaprenyl diphosphate => di-trans,poly-cis-Undecaprenyl phosphate. di-trans,poly-cis-Undecaprenyl diphosphate + H2O <=> di-trans,poly-cis-Undecaprenyl phosphate + Orthophosphate (R05627, EC 3.6.1.27). Catalysed by undecaprenyl-diphosphatase: LLH06_02855.

Other genes on the map:
- mtgA (LLH06_16855): monofunctional biosynthetic peptidoglycan transglycosylase [K03814; EC 2.4.99.28]
- LLH06_13335: penicillin-binding protein [K05366; EC 2.4.99.28, 3.4.16.4]
- LLH06_04925: transglycosylase domain-containing protein [K05366; EC 2.4.99.28, 3.4.16.4]
- pbpC (LLH06_09900): penicillin-binding protein 1C [K05367; EC 2.4.99.28]
- mrdA (LLH06_05825): penicillin-binding protein 2 [K05515; EC 3.4.16.4]
- LLH06_04705: transpeptidase family protein [K03587; EC 3.4.16.4]
- dacB (LLH06_15650): D-alanyl-D-alanine carboxypeptidase/D-alanyl-D-alanine-endopeptidase [K07259; EC 3.4.16.4, 3.4.21.-]
